Alzheimer disease - Delphinapterus leucas (beluga whale)
KEGG pathway dle05010
Organism: Delphinapterus leucas (beluga whale) (Eukaryotes > Animals > Mammals > Artiodactyla)
Projected from a reference pathway through KEGG orthologs, so not all of it need apply to this organism.
Class: Human Diseases > Neurodegenerative disease

## Interactions and regulation (reference wiring, genes placed by orthology)
APP binds NAE1 and APBB1.
APP inhibits GAPDH.
MAPT inhibits ND1 group (ND1, ND2, ND3, ND4, ND4L, ND5, ND6, NDUFV1, NDUFV2, NDUFV3, NDUFA2, NDUFA3, COXFA4L2, COXFA4, NDUFA5, NDUFA6, NDUFA7, NDUFA8, NDUFA9, NDUFA10, NDUFAB1, NDUFA11, NDUFA12, NDUFA13, NDUFB1, NDUFB2, NDUFB3, NDUFB4, NDUFB5, NDUFB6, NDUFB7, NDUFB8, NDUFB9, NDUFB10, NDUFB11, NDUFS1, NDUFS2, NDUFS3, NDUFS4, NDUFS5, NDUFS6, NDUFS7, NDUFS8, NDUFC1, NDUFC2, 111172449 [NDUFV2], 111164113 [NDUFB1], 111181221 [NDUFB2], 111175937 [NDUFB4]).
Manganese(2+) inhibits SDHA group (SDHA, SDHB, SDHC, SDHD, 111173600 [SDHD]).
RTN3/RTN4 inhibits BACE1/BACE2.
Hg inhibits MME.
The complex of APOE + LPL activates LRP1.
Amyloid beta protein 40/Amyloid beta protein 42 activates PPID/111169056 [PPID].
Amyloid beta protein 40/Amyloid beta protein 42 inhibits COX3 group (COX3, COX1, COX2, COX4I1, COX4I2, COX5A, COX5B, COX6A1, COX6A2, COX6B2, COX6B1, COX6C, COX7A2L, COX7A1, COX7A2, COX7B2, COX7B, COX7C, COX8A, 111173965 [COX6C], 111177953 [COX6C], 111170285 [COX8], 111172029 [COX8]) and HSD17B10.
PPID/111169056 [PPID] activates VDAC1 group (VDAC1, VDAC2, VDAC3, SLC25A31, SLC25A6, SLC25A5, SLC25A4, PPIF, 111187864 [VDAC3]).
CYCS group (CYCS, 111172911 [CYC], 111174031 [CYC], 111174197 [CYC], 111174575 [CYC], 111175930 [CYC]) activates CASP9.
CASP9 activates CASP3.
APAF1 activates CASP9.
Amyloid beta protein 40/Amyloid beta protein 42 activates FAS/TNFRSF1A, CHRM1 group (CHRM1, CHRM3, CHRM5, GRM5), AGER, GRIN1 group (GRIN1, GRIN2A, GRIN2B, GRIN2C, GRIN2D), CACNA1C group (CACNA1C, CACNA1D, CACNA1F, CACNA1S) and CHRNA7.
Amyloid beta protein 40/Amyloid beta protein 42 indirectly activates DKK2/DKK1/DKK4.
CHRM1 group activates GNAQ.
GNAQ activates PLCB4 group (PLCB4, PLCB1, PLCB2, PLCB3).
PLCB4 group activates D-myo-Inositol 1,4,5-trisphosphate.
D-myo-Inositol 1,4,5-trisphosphate activates ITPR1/ITPR2/ITPR3.
FAS/TNFRSF1A activates FADD.
FADD activates CASP8.
CASP8 activates BID and CASP3.
DKK2/DKK1/DKK4 inhibits WNT1 group (WNT1, WNT2, WNT2B, WNT3A, WNT3, WNT4, WNT5A, WNT5B, WNT6, WNT7A, WNT7B, WNT8B, WNT8A, WNT9A, WNT9B, WNT10A, WNT10B, WNT11, WNT16).
WNT1 group activates the complex of LRP6/LRP5 + FZD7 group (FZD7, FZD1, FZD2, FZD3, FZD4, FZD5, FZD8, FZD6, FZD9, FZD10).
The complex of LRP6/LRP5 + FZD7 group activates DVL3/DVL2/DVL1.
DVL3/DVL2/DVL1 inhibits GSK3B.
GSK3B activates MAPT by phosphorylation.
GSK3B inhibits CTNNB1 by phosphorylation.
MAPT inhibits TUBAL3 group (TUBAL3, TUBA1B, TUBA8, 111162959 [TUBA], 111163074 [TUBA], 111171848 [TUBA], 111171851 [TUBA], 111174050 [TUBA], 111174052 [TUBA], 111176583 [TUBA]) and TUBB6 group (TUBB6, TUBB4A, TUBB, TUBB4B, TUBB3, TUBB2A, TUBB1, 111181312 [TUBB]).
AGER activates NOX1/CYBB/NOX4 and HRAS/KRAS/NRAS.
HRAS/KRAS/NRAS activates ARAF/BRAF/RAF1.
ARAF/BRAF/RAF1 activates MAP2K1/MAP2K2 by phosphorylation.
MAP2K1/MAP2K2 activates MAPK1/MAPK3 by phosphorylation.
NOX1/CYBB/NOX4 activates Superoxide.
Superoxide activates RELA/NFKB1.
RELA/NFKB1 induces expression of NOS2, PTGS2, TNF, IL6, IL1A/IL1B and CSF1.
Calcium cation activates PPP3CC group (PPP3CC, PPP3CA, PPP3CB, PPP3R1, PPP3R2), NOS1, CAPN1/CAPN2 and CALM2 group (CALM2, CALM1, CALML4, CALM3, CALML6, 111170127 [CALM]).
Calcium cation indirectly activates MAPK1/MAPK3.
MAPK1/MAPK3 activates CASP3.
CALM2 group activates PPP3CC group.
PPP3CC group activates BAD by dephosphorylation.
PPP3CC group activates GSK3B.
GSK3B activates ARAF/BRAF/RAF1 and MAP2K1/MAP2K2 by phosphorylation.
NOS1 activates Nitric oxide.
CAPN1/CAPN2 activates CDK5R1.
PSEN1/PSEN2 activates RYR3 and ITPR1/ITPR2/ITPR3.
PSEN1/PSEN2 inhibits EIF2AK3 and ERN1.
PSEN1/PSEN2 indirectly inhibits ATF6.
EIF2AK3 activates EIF2S1.
EIF2S1 activates ATF4.
ATF4 induces expression of DDIT3.
ERN1 activates XBP1.
ERN1 binds TRAF2.
TRAF2 activates MAP3K5.
MAP3K5 activates MAP2K7 by phosphorylation.
MAP2K7 activates MAPK10/MAPK9/MAPK8 by phosphorylation.
ATF6 induces expression of XBP1 and DDIT3.
Amyloid beta protein 40/Amyloid beta protein 42 inhibits the complex of PSMA6 group (PSMA6, PSMA2, PSMA4, PSMA8, PSMA7, PSMA5, PSMA1, PSMA3, PSMB6, PSMB7, PSMB3, PSMB2, PSMB5, PSMB1, PSMB4) + PSMC2 group (PSMC2, PSMC1, PSMC4, PSMC6, PSMC3, PSMC5, PSMD2, PSMD1, PSMD3, PSMD9, PSMD12, PSMD11, PSMD6, PSMD7, PSMD13, PSMD4, PSMD14, PSMD8, ADRM1, SEM1).
Zinc cation activates GSK3B.
Amyloid beta protein 40/Amyloid beta protein 42 activates MAP3K5.
Fe2+ activates CDK5.
CDK5 activates GSK3B.
CDK5 activates MAPT by phosphorylation.
CDK5R1 activates MAPT by phosphorylation.
CASP3 activates MAPT.
CASP7 activates MAPT.
PSEN1 activates GSK3B.
GSK3B inhibits KIF5C group (KIF5C, KIF5A, KIF5B, KLC1, KLC4, KLC3, KLC2) by phosphorylation.
[Protein]-N(epsilon)-(carboxymethyl)lysine/[Protein]-N(epsilon)-(carboxyethyl)lysine/[Protein]-pyrraline activates AGER.
AMBRA1 activates BECN1/BECN2 by phosphorylation.
TNF activates TNFRSF1A.
INS activates INSR.
INSR activates IRS1 group (IRS1, IRS2, IRS4, 111181964 [IRS3]) by phosphorylation.
IRS1 group activates PIK3CA group (PIK3CA, PIK3CB, PIK3CD, PIK3R2, PIK3R3, PIK3R1).
PIK3CA group activates Phosphatidylinositol-3,4,5-trisphosphate.
Phosphatidylinositol-3,4,5-trisphosphate activates AKT1/AKT3/AKT2.
EIF2AK2 inhibits IRS1 group by phosphorylation.
MAPK10/MAPK9/MAPK8 inhibits IRS1 group by phosphorylation.
CHUK/IKBKB/IKBKG inhibits IRS1 group by phosphorylation.
MTOR inhibits the complex of ULK1/ULK2 + ATG13 + RB1CC1 + ATG101 by phosphorylation.
The complex of BECN1/BECN2 + PIK3R4 + PIK3C3 + ATG14 + NRBF2/111175110 [NRBF2] activates 1-Phosphatidyl-1D-myo-inositol 3-phosphate.
1-Phosphatidyl-1D-myo-inositol 3-phosphate activates WIPI2/WIPI1.
ATG2B/ATG2A binds WIPI2/WIPI1.

## Genes
GAPDH (111176669): glyceraldehyde-3-phosphate dehydrogenase [K00134; EC 1.2.1.12]
WNT2 (111179238): protein Wnt-2 [K00182]
WNT2B (111180026): protein Wnt-2b isoform X1 [K00182]
SDHA (111178524): succinate dehydrogenase [ubiquinone] flavoprotein subunit, mitochondrial isoform X1 [K00234; EC 1.3.5.1]
SDHB (111187104): succinate dehydrogenase [ubiquinone] iron-sulfur subunit, mitochondrial [K00235; EC 1.3.5.1]
SDHC (111166971): succinate dehydrogenase cytochrome b560 subunit, mitochondrial [K00236]
SDHD (111166859): succinate dehydrogenase [ubiquinone] cytochrome b small subunit, mitochondrial [K00237]
111173600: succinate dehydrogenase (ubiquinone) membrane anchor subunit [K00237]
WNT3A (111169289): protein Wnt-3a [K00312]
WNT3 (111182576): proto-oncogene Wnt-3 [K00312]
WNT4 (111163319): protein Wnt-4 isoform X1 [K00408]
UQCRFS1 (111180964): cytochrome b-c1 complex subunit Rieske, mitochondrial [K00411; EC 7.1.1.8]
CYTB (31412994): cytochrome b [K00412]
CYC1 (111165123): ubiquinol-cytochrome c reductase cytochrome c1 subunit [K00413]
UQCRC1 (111174428): cytochrome b-c1 complex subunit 1, mitochondrial isoform X1 [K00414]
UQCRC2 (111182267): cytochrome b-c1 complex subunit 2, mitochondrial [K00415]
UQCRH (111175766): ubiquinol-cytochrome c reductase subunit 6 [K00416]
UQCRB (111180406): ubiquinol-cytochrome c reductase subunit 7 [K00417]
UQCRQ (111182430): ubiquinol-cytochrome c reductase subunit 8 [K00418]
UQCR10 (111162798): ubiquinol-cytochrome c reductase subunit 9 [K00419]
UQCR11 (111166133): ubiquinol-cytochrome c reductase subunit 10 [K00420]
WNT5A (111174269): protein Wnt-5a isoform X1 [K00444]
WNT5B (111176602): protein Wnt-5b [K00444]
WNT6 (111172090): protein Wnt-6 [K00445]
WNT7A (111168811): protein Wnt-7a [K00572]
WNT7B (111186418): protein Wnt-7b isoform X1 [K00572]
WNT8B (111172662): protein Wnt-8b [K00714]
WNT8A (111182565): protein Wnt-8a [K00714]
PIK3C3 (111168878): phosphatidylinositol 3-kinase catalytic subunit type 3 isoform X1 [K00914; EC 2.7.1.137]
PIK3CA (111173839): phosphatidylinositol 4,5-bisphosphate 3-kinase catalytic subunit alpha isoform [K00922; EC 2.7.1.153]
PIK3CB (111179235): phosphatidylinositol 4,5-bisphosphate 3-kinase catalytic subunit beta isoform isoform X1 [K00922; EC 2.7.1.153]
PIK3CD (111187262): phosphatidylinositol 4,5-bisphosphate 3-kinase catalytic subunit delta isoform [K00922; EC 2.7.1.153]
LPL (111169014): lipoprotein lipase [K01059; EC 3.1.1.34]
WNT9A (111169279): protein Wnt-9a [K01064]
WNT9B (111182925): protein Wnt-9b [K01064]
WNT10A (111172091): protein Wnt-10a [K01357]
WNT10B (111174054): protein Wnt-10b [K01357]
CAPN1 (111183768): calpain-1 catalytic subunit [K01367; EC 3.4.22.52]
WNT11 (111184814): protein Wnt-11 [K01384]
MME (111179330): neprilysin [K01389; EC 3.4.24.11]
IDE (111172492): insulin-degrading enzyme isoform X1 [K01408; EC 3.4.24.56]
WNT16 (111179093): protein Wnt-16 [K01558]
APAF1 (111187821): apoptotic protease-activating factor 1 [K02084]
APC2 (111170519): adenomatous polyposis coli protein 2 [K02085]
APC (111183639): adenomatous polyposis coli protein isoform X1 [K02085]
CDK5 (111176821): cyclin-dependent-like kinase 5 [K02090; EC 2.7.11.22]
CTNNB1 (111169438): catenin beta-1 [K02105]
ATP8 (31412988): ATP synthase F0 subunit 8 [K02125]
ATP6 (31413000): ATP synthase F0 subunit 6 [K02126]
ATP5PB (111180038): ATP synthase F(0) complex subunit B1, mitochondrial [K02127]
ATP5MC1 (111166314): ATP synthase F(0) complex subunit C1, mitochondrial [K02128]
ATP5MC3 (111172892): ATP synthase F(0) complex subunit C3, mitochondrial [K02128]
ATP5MC2 (111173931): ATP synthase F(0) complex subunit C2, mitochondrial [K02128]
ATP5PF (111174841): ATP synthase-coupling factor 6, mitochondrial [K02131]
ATP5F1A (111168206): ATP synthase subunit alpha, mitochondrial [K02132]
ATP5F1B (111173862): ATP synthase subunit beta, mitochondrial [K02133; EC 7.1.2.2]
ATP5F1D (111170529): ATP synthase subunit delta, mitochondrial [K02134]
111178333: F-type H+-transporting ATPase subunit epsilon [K02135]
ATP5F1E (111186725): ATP synthase subunit epsilon, mitochondrial [K02135]
ATP5F1C (111177988): ATP synthase subunit gamma, mitochondrial isoform X1 [K02136]
ATP5PO (111163853): ATP synthase subunit O, mitochondrial [K02137]
ATP5PD (111182847): ATP synthase subunit d, mitochondrial [K02138]
AXIN1 (111185093): axin-1 isoform X1 [K02157]
BAD (111183810): bcl2-associated agonist of cell death [K02158]
DKK2 (111171485): dickkopf-related protein 2 [K02165]
DKK1 (111172540): dickkopf-related protein 1 [K02165]
DKK4 (111173590): dickkopf-related protein 4 [K02165]
111170127: calmodulin-like [K02183]
CALM2 (111174794): calmodulin-2 [K02183]
CALM1 (111176162): calmodulin-1 [K02183]
CALML4 (111177758): calmodulin-like protein 4 isoform X1 [K02183]
CALM3 (111180711): calmodulin-3 [K02183]
CALML6 (111187200): calmodulin-like protein 6 [K02183]
CASP3 (111173401): caspase-3 isoform X1 [K02187; EC 3.4.22.56]
FZD2 (111170218): frizzled-2 [K02235]
COX1 (31412985): cytochrome c oxidase subunit I [K02256; EC 7.1.1.9]
COX2 (31412987): cytochrome c oxidase subunit II [K02261]
COX3 (31413001): cytochrome c oxidase subunit III [K02262]
COX4I1 (111179428): cytochrome c oxidase subunit 4 [K02263]
COX4I2 (111184329): cytochrome c oxidase subunit 4 [K02263]
COX5A (111177826): cytochrome c oxidase subunit 5a [K02264]
COX5B (111187511): cytochrome c oxidase subunit 5b [K02265]
COX6A1 (111162636): cytochrome c oxidase subunit 6a [K02266]
COX6A2 (111182105): cytochrome c oxidase subunit 6a [K02266]
COX6B2 (111180991): cytochrome c oxidase subunit 6b [K02267]
COX6B1 (111181225): cytochrome c oxidase subunit 6b [K02267]
111173965: cytochrome c oxidase subunit 6c [K02268]
111177953: cytochrome c oxidase subunit 6c [K02268]
COX6C (111180389): cytochrome c oxidase subunit 6c [K02268]
COX7A2L (111174833): cytochrome c oxidase subunit 7a [K02270]
COX7A1 (111181212): cytochrome c oxidase subunit 7a [K02270]
COX7A2 (111183230): cytochrome c oxidase subunit 7a [K02270]
COX7B2 (111171524): cytochrome c oxidase subunit 7b [K02271]
COX7B (111178277): cytochrome c oxidase subunit 7b [K02271]
COX7C (111162930): cytochrome c oxidase subunit 7c [K02272]
111170285: cytochrome c oxidase subunit 8 [K02273]
111172029: cytochrome c oxidase subunit 8 [K02273]
COX8A (111183826): cytochrome c oxidase subunit 8 [K02273]
FZD3 (111185390): frizzled-3 [K02329]
DVL3 (111173388): segment polarity protein dishevelled homolog DVL-3 isoform X1 [K02353]
DVL2 (111185664): segment polarity protein dishevelled homolog DVL-2 isoform X4 [K02353]
DVL1 (111187117): segment polarity protein dishevelled homolog DVL-1 isoform X1 [K02353]
FZD4 (111184951): frizzled-4 [K02354]
FADD (111183629): FAS-associated death domain protein [K02373]
FZD5 (111171775): frizzled-5 [K02375]
FZD8 (111177938): frizzled-8 [K02375]
FZD6 (111180361): frizzled-6 [K02376]
FZD7 (111171737): frizzled-7 [K02432]
FZD1 (111180740): frizzled-1 [K02432]
NFKB1 (111179110): nuclear factor NF-kappa-B p105 subunit isoform X1 [K02580]
PIK3R2 (111166652): phosphatidylinositol 3-kinase regulatory subunit beta [K02649]
PIK3R3 (111175760): phosphatidylinositol 3-kinase regulatory subunit gamma isoform X1 [K02649]
PIK3R1 (111185984): phosphatidylinositol 3-kinase regulatory subunit alpha isoform X1 [K02649]
PSMA1 (111165265): proteasome subunit alpha type-1 [K02725; EC 3.4.25.1]
PSMA2 (111184500): proteasome subunit alpha type-2 [K02726; EC 3.4.25.1]
PSMA3 (111173114): proteasome subunit alpha type-3 isoform X1 [K02727; EC 3.4.25.1]
PSMA4 (111177869): proteasome subunit alpha type-4 [K02728; EC 3.4.25.1]
PSMA5 (111180078): proteasome subunit alpha type-5 [K02729; EC 3.4.25.1]
PSMA6 (111173226): proteasome subunit alpha type-6 isoform X1 [K02730; EC 3.4.25.1]
PSMA8 (111181484): proteasome subunit alpha-type 8 [K02731; EC 3.4.25.1]
PSMA7 (111186806): proteasome subunit alpha type-7 [K02731; EC 3.4.25.1]
PSMB1 (111168047): proteasome subunit beta type-1 [K02732; EC 3.4.25.1]
PSMB2 (111175568): proteasome subunit beta type-2 isoform X1 [K02734; EC 3.4.25.1]
PSMB3 (111166412): proteasome subunit beta type-3 [K02735; EC 3.4.25.1]
PSMB4 (111169730): proteasome subunit beta type-4 [K02736; EC 3.4.25.1]
PSMB5 (111164181): proteasome subunit beta type-5 isoform X1 [K02737; EC 3.4.25.1]
PSMB6 (111185965): proteasome subunit beta type-6 [K02738; EC 3.4.25.1]
PSMB7 (111177231): proteasome subunit beta type-7 [K02739; EC 3.4.25.1]
HRAS (111170340): GTPase HRas isoform X1 [K02833]
FZD9 (111182319): frizzled-9 [K02842]
FZD10 (111186950): frizzled-10 [K02842]
PSMD2 (111173238): 26S proteasome non-ATPase regulatory subunit 2 [K03028]
PSMD4 (111169718): 26S proteasome non-ATPase regulatory subunit 4 isoform X1 [K03029]
PSMD14 (111172793): 26S proteasome non-ATPase regulatory subunit 14 isoform X1 [K03030]
PSMD8 (111180900): 26S proteasome non-ATPase regulatory subunit 8 [K03031]
PSMD1 (111171923): 26S proteasome non-ATPase regulatory subunit 1 isoform X1 [K03032]
PSMD3 (111166341): 26S proteasome non-ATPase regulatory subunit 3 [K03033]
PSMD12 (111182644): 26S proteasome non-ATPase regulatory subunit 12 [K03035]
PSMD11 (111185761): 26S proteasome non-ATPase regulatory subunit 11 [K03036]
PSMD6 (111174220): 26S proteasome non-ATPase regulatory subunit 6 isoform X1 [K03037]
PSMD7 (111179575): 26S proteasome non-ATPase regulatory subunit 7 [K03038]
PSMD13 (111170282): 26S proteasome non-ATPase regulatory subunit 13 [K03039]
PSMC2 (111164612): 26S proteasome regulatory subunit 7 [K03061]
PSMC1 (111176166): 26S proteasome regulatory subunit 4 isoform X1 [K03062]
PSMC4 (111180860): 26S proteasome regulatory subunit 6B [K03063]
PSMC6 (111173152): 26S proteasome regulatory subunit 10B [K03064]
PSMC3 (111183961): 26S proteasome regulatory subunit 6A isoform X1 [K03065]
PSMC5 (111182616): 26S proteasome regulatory subunit 8 [K03066]
LRP6 (111176773): low-density lipoprotein receptor-related protein 6 isoform X1 [K03068]
LRP5 (111183646): low-density lipoprotein receptor-related protein 5 isoform X1 [K03068]
FRAT1 (111172443): proto-oncogene FRAT1 [K03069]
GSK3B (111168040): glycogen synthase kinase-3 beta isoform X1 [K03083; EC 2.7.11.26]
FRAT2 (111172445): GSK-3-binding protein FRAT2 [K03096]
CSNK2A2 (111165308): casein kinase II subunit alpha' [K03097; EC 2.7.11.1]
CSNK2A1 (111184343): casein kinase II subunit alpha [K03097; EC 2.7.11.1]
CSNK2B (111170713): casein kinase II subunit beta isoform X1 [K03115]
TNF (111170657): tumor necrosis factor [K03156]
TNFRSF1A (111176656): tumor necrosis factor receptor superfamily member 1A [K03158]
TRAF2 (111177009): TNF receptor-associated factor 2 [K03173; EC 2.3.2.27]
WNT1 (111174055): proto-oncogene Wnt-1 [K03209]
EIF2S1 (111173047): eukaryotic translation initiation factor 2 subunit 1 [K03237]
CAPN2 (111177507): calpain-2 catalytic subunit isoform X1 [K03853; EC 3.4.22.53]
ND1 (31412977): NADH dehydrogenase subunit 1 [K03878; EC 7.1.1.2]
ND2 (31412980): NADH dehydrogenase subunit 2 [K03879; EC 7.1.1.2]
ND3 (31412989): NADH dehydrogenase subunit 3 [K03880; EC 7.1.1.2]
ND4 (31413004): NADH dehydrogenase subunit 4 [K03881; EC 7.1.1.2]
ND4L (31412990): NADH dehydrogenase subunit 4L [K03882; EC 7.1.1.2]
ND5 (31412993): NADH dehydrogenase subunit 5 [K03883; EC 7.1.1.2]
ND6 (31413006): NADH dehydrogenase subunit 6 [K03884; EC 7.1.1.2]
NDUFS1 (111171760): NADH-ubiquinone oxidoreductase 75 kDa subunit, mitochondrial [K03934; EC 7.1.1.2]
NDUFS2 (111166990): NADH dehydrogenase [ubiquinone] iron-sulfur protein 2, mitochondrial [K03935; EC 7.1.1.2]
NDUFS3 (111183956): NADH dehydrogenase [ubiquinone] iron-sulfur protein 3, mitochondrial [K03936; EC 7.1.1.2]
NDUFS4 (111186772): NADH dehydrogenase [ubiquinone] iron-sulfur protein 4, mitochondrial [K03937]
NDUFS5 (111175620): NADH dehydrogenase [ubiquinone] iron-sulfur protein 5 [K03938]
NDUFS6 (111178547): NADH dehydrogenase [ubiquinone] iron-sulfur protein 6, mitochondrial [K03939]
NDUFS7 (111170487): NADH dehydrogenase [ubiquinone] iron-sulfur protein 7, mitochondrial isoform X1 [K03940; EC 7.1.1.2]
NDUFS8 (111183653): NADH dehydrogenase [ubiquinone] iron-sulfur protein 8, mitochondrial isoform X1 [K03941; EC 7.1.1.2]
NDUFV1 (111183658): NADH dehydrogenase [ubiquinone] flavoprotein 1, mitochondrial isoform X1 [K03942; EC 7.1.1.2]
NDUFV2 (111162874): NADH dehydrogenase [ubiquinone] flavoprotein 2, mitochondrial isoform X1 [K03943; EC 7.1.1.2]
111172449: LOW QUALITY PROTEIN: NADH dehydrogenase [ubiquinone] flavoprotein 2, mitochondrial-like [K03943; EC 7.1.1.2]
NDUFV3 (111163814): NADH dehydrogenase [ubiquinone] flavoprotein 3, mitochondrial isoform X1 [K03944]
NDUFA2 (111182541): NADH dehydrogenase [ubiquinone] 1 alpha subcomplex subunit 2 [K03946]
NDUFA3 (111181038): NADH dehydrogenase [ubiquinone] 1 alpha subcomplex subunit 3 [K03947]
COXFA4L2 (111173848): NADH dehydrogenase [ubiquinone] 1 alpha subcomplex subunit 4-like 2 [K03948]
COXFA4 (111181538): cytochrome c oxidase subunit NDUFA4 [K03948]
NDUFA5 (111178932): NADH dehydrogenase [ubiquinone] 1 alpha subcomplex subunit 5 [K03949]
NDUFA6 (111186230): NADH dehydrogenase [ubiquinone] 1 alpha subcomplex subunit 6 [K03950]
NDUFA7 (111166115): NADH dehydrogenase [ubiquinone] 1 alpha subcomplex subunit 7 [K03951]
NDUFA8 (111177253): NADH dehydrogenase [ubiquinone] 1 alpha subcomplex subunit 8 [K03952]
NDUFA9 (111176645): NADH dehydrogenase [ubiquinone] 1 alpha subcomplex subunit 9, mitochondrial [K03953]
NDUFA10 (111171993): NADH dehydrogenase [ubiquinone] 1 alpha subcomplex subunit 10, mitochondrial [K03954]
NDUFAB1 (111182239): acyl carrier protein, mitochondrial [K03955]
NDUFA11 (111166137): NADH dehydrogenase [ubiquinone] 1 alpha subcomplex subunit 11 [K03956]
111164113: NADH dehydrogenase (ubiquinone) 1 beta subcomplex subunit 1 [K03957]
NDUFB1 (111175981): NADH dehydrogenase [ubiquinone] 1 beta subcomplex subunit 1 [K03957]
NDUFB2 (111177666): NADH dehydrogenase [ubiquinone] 1 beta subcomplex subunit 2, mitochondrial [K03958]
111181221: NADH dehydrogenase (ubiquinone) 1 beta subcomplex subunit 2 [K03958]
NDUFB3 (111171723): NADH dehydrogenase [ubiquinone] 1 beta subcomplex subunit 3 [K03959]
NDUFB4 (111168836): NADH dehydrogenase [ubiquinone] 1 beta subcomplex subunit 4 [K03960]
111175937: NADH dehydrogenase (ubiquinone) 1 beta subcomplex subunit 4 [K03960]
NDUFB5 (111173776): NADH dehydrogenase [ubiquinone] 1 beta subcomplex subunit 5, mitochondrial isoform X1 [K03961]
NDUFB6 (111163197): NADH dehydrogenase [ubiquinone] 1 beta subcomplex subunit 6 isoform X1 [K03962]
NDUFB7 (111166580): NADH dehydrogenase [ubiquinone] 1 beta subcomplex subunit 7 [K03963]
NDUFB8 (111172389): NADH dehydrogenase [ubiquinone] 1 beta subcomplex subunit 8, mitochondrial isoform X1 [K03964]
NDUFB9 (111164367): NADH dehydrogenase [ubiquinone] 1 beta subcomplex subunit 9 [K03965]
NDUFB10 (111185164): NADH dehydrogenase [ubiquinone] 1 beta subcomplex subunit 10 [K03966]
NDUFC1 (111164871): NADH dehydrogenase [ubiquinone] 1 subunit C1, mitochondrial [K03967]
NDUFC2 (111184910): NADH dehydrogenase (ubiquinone) 1 subunit C2 [K03968]
CHRM1 (111183839): muscarinic acetylcholine receptor M1 [K04129]
CHRM3 (111163910): muscarinic acetylcholine receptor M3 [K04131]
CHRM5 (111181590): muscarinic acetylcholine receptor M5 [K04133]
PPP3CC (111169035): serine/threonine-protein phosphatase 2B catalytic subunit gamma isoform isoform X1 [K04348; EC 3.1.3.16]
PPP3CA (111179107): serine/threonine-protein phosphatase 2B catalytic subunit alpha isoform isoform X1 [K04348; EC 3.1.3.16]
PPP3CB (111183521): serine/threonine-protein phosphatase 2B catalytic subunit beta isoform isoform X1 [K04348; EC 3.1.3.16]
BRAF (111177653): serine/threonine-protein kinase B-raf isoform X1 [K04365; EC 2.7.11.1]
RAF1 (111168973): RAF proto-oncogene serine/threonine-protein kinase isoform X1 [K04366; EC 2.7.11.1]
MAP2K1 (111177745): dual specificity mitogen-activated protein kinase kinase 1 [K04368; EC 2.7.12.2]
MAP2K2 (111165994): dual specificity mitogen-activated protein kinase kinase 2 isoform X1 [K04369; EC 2.7.12.2]
MAPK1 (111163022): mitogen-activated protein kinase 1 isoform X1 [K04371; EC 2.7.11.24]
MAPK3 (111182181): mitogen-activated protein kinase 3 [K04371; EC 2.7.11.24]
ATF4 (111186212): cyclic AMP-dependent transcription factor ATF-4 isoform X1 [K04374]
MAPT (111182584): microtubule-associated protein tau isoform X1 [K04380]
IL1A (111187501): interleukin-1 alpha [K04383]
AXIN2 (111182912): axin-2 isoform X1 [K04385]
FAS (111172519): tumor necrosis factor receptor superfamily member 6 isoform X1 [K04390]
CASP7 (111172296): caspase-7 [K04397; EC 3.4.22.60]
CASP8 (111171726): caspase-8 [K04398; EC 3.4.22.61]
CASP9 (111187099): caspase-9 [K04399; EC 3.4.22.62]
MAP3K5 (111166150): mitogen-activated protein kinase kinase kinase 5 isoform X1 [K04426; EC 2.7.11.25]
MAP2K7 (111166011): dual specificity mitogen-activated protein kinase kinase 7 isoform X1 [K04431; EC 2.7.12.2]
MAPK10 (111168108): mitogen-activated protein kinase 10 isoform X1 [K04440; EC 2.7.11.24]
MAPK9 (111169265): mitogen-activated protein kinase 9 isoform X1 [K04440; EC 2.7.11.24]
MAPK8 (111169895): mitogen-activated protein kinase 8 isoform X1 [K04440; EC 2.7.11.24]
DDIT3 (111173840): DNA damage-inducible transcript 3 protein [K04452]
AKT1 (111176008): RAC-alpha serine/threonine-protein kinase isoform X1 [K04456; EC 2.7.11.1]
AKT3 (111177559): RAC-gamma serine/threonine-protein kinase [K04456; EC 2.7.11.1]
AKT2 (111180855): RAC-beta serine/threonine-protein kinase [K04456; EC 2.7.11.1]
CHUK (111172396): inhibitor of nuclear factor kappa-B kinase subunit alpha isoform X1 [K04467; EC 2.7.11.10]
PSEN1 (111176287): presenilin-1 isoform X1 [K04505; EC 3.4.23.-]
IL1B (111187492): interleukin-1 beta [K04519]
APP (111174611): amyloid-beta precursor protein isoform X1 [K04520]
BACE1 (111166895): beta-secretase 1 [K04521; EC 3.4.23.46]
PSEN2 (111177533): presenilin-2 isoform X1 [K04522; EC 3.4.23.-]
APOE (111180758): apolipoprotein E [K04524]
INS (111183606): insulin isoform X1 [K04526]
INSR (111165931): insulin receptor [K04527; EC 2.7.10.1]
SNCA (111179065): alpha-synuclein [K04528]
APBB1 (111169134): amyloid-beta A4 precursor protein-binding family B member 1 isoform X1 [K04529]
NAE1 (111179668): NEDD8-activating enzyme E1 regulatory subunit [K04532]
LRP1 (111173849): prolow-density lipoprotein receptor-related protein 1 [K04550]
GRM5 (111184956): metabotropic glutamate receptor 5 isoform X1 [K04604]
GNAQ (111174571): guanine nucleotide-binding protein G(q) subunit alpha [K04634]
BID (111176587): BH3-interacting domain death agonist isoform X1 [K04726]
RELA (111183745): transcription factor p65 isoform X1 [K04735]
CHRNA7 (111177885): neuronal acetylcholine receptor subunit alpha-7 isoform X1 [K04809]
CACNA1C (111176594): voltage-dependent L-type calcium channel subunit alpha-1C [K04850]
CACNA1D (111174277): voltage-dependent L-type calcium channel subunit alpha-1D isoform X1 [K04851]
CACNA1F (111169490): voltage-dependent L-type calcium channel subunit alpha-1F isoform X1 [K04853]
CACNA1S (111168340): voltage-dependent L-type calcium channel subunit alpha-1S [K04857]
ITPR1 (111174169): inositol 1,4,5-trisphosphate receptor type 1 isoform X1 [K04958]
ITPR2 (111176861): inositol 1,4,5-trisphosphate receptor type 2 isoform X1 [K04959]
ITPR3 (111178692): inositol 1,4,5-trisphosphate receptor type 3 isoform X1 [K04960]
RYR3 (111181786): ryanodine receptor 3 isoform X1 [K04963]
GRIN1 (111176991): glutamate receptor ionotropic, NMDA 1 isoform X1 [K05208]
GRIN2A (111163530): glutamate receptor ionotropic, NMDA 2A [K05209]
GRIN2B (111176787): glutamate receptor ionotropic, NMDA 2B [K05210]
GRIN2C (111182859): glutamate receptor ionotropic, NMDA 2C isoform X1 [K05211]
GRIN2D (111180666): LOW QUALITY PROTEIN: glutamate receptor ionotropic, NMDA 2D [K05212]
IL6 (111181978): interleukin-6 [K05405]
CSF1 (111180064): macrophage colony-stimulating factor 1 isoform X1 [K05453]
ATP2A1 (111182199): sarcoplasmic/endoplasmic reticulum calcium ATPase 1 isoform X1 [K05853; EC 7.2.2.10]
ATP2A3 (111185895): sarcoplasmic/endoplasmic reticulum calcium ATPase 3 isoform X1 [K05853; EC 7.2.2.10]
ATP2A2 (111186914): sarcoplasmic/endoplasmic reticulum calcium ATPase 2 [K05853; EC 7.2.2.10]
PLCB4 (111165617): 1-phosphatidylinositol 4,5-bisphosphate phosphodiesterase beta-4 isoform X1 [K05858; EC 3.1.4.11]
PLCB1 (111165653): 1-phosphatidylinositol 4,5-bisphosphate phosphodiesterase beta-1 isoform X1 [K05858; EC 3.1.4.11]
PLCB2 (111181753): 1-phosphatidylinositol 4,5-bisphosphate phosphodiesterase beta-2 isoform X1 [K05858; EC 3.1.4.11]
PLCB3 (111183812): 1-phosphatidylinositol 4,5-bisphosphate phosphodiesterase beta-3 [K05858; EC 3.1.4.11]
VDAC1 (111182441): voltage-dependent anion-selective channel protein 1 [K05862]
SLC25A31 (111165889): ADP/ATP translocase 4 [K05863]
SLC25A6 (111168263): ADP/ATP translocase 3 [K05863]
SLC25A5 (111169059): ADP/ATP translocase 2 [K05863]
SLC25A4 (111173410): ADP/ATP translocase 1 [K05863]
111169056: LOW QUALITY PROTEIN: peptidyl-prolyl cis-trans isomerase D-like [K05864; EC 5.2.1.8]
PPID (111179019): peptidyl-prolyl cis-trans isomerase D isoform X1 [K05864; EC 5.2.1.8]
ADAM17 (111164496): disintegrin and metalloproteinase domain-containing protein 17 isoform X1 [K06059; EC 3.4.24.86]
PSENEN (111181211): presenilin enhancer 2 [K06170]
NCSTN (111166954): nicastrin [K06171]
APH1B (111177692): gamma-secretase subunit APH-1B isoform X1 [K06172]
PPP3R1 (111186607): calcineurin subunit B type 1 [K06268]
PPP3R2 (111188120): LOW QUALITY PROTEIN: calcineurin subunit B type 2 [K06268]
ADRM1 (111186817): proteasomal ubiquitin receptor ADRM1 [K06691]
PSMD9 (111186839): 26S proteasome non-ATPase regulatory subunit 9 isoform X1 [K06693]
ADAM10 (111177664): disintegrin and metalloproteinase domain-containing protein 10 [K06704; EC 3.4.24.81]
IRS2 (111176387): insulin receptor substrate 2 [K07187]
MTOR (111187265): serine/threonine-protein kinase mTOR isoform X1 [K07203; EC 2.7.11.1]
IKBKB (111173552): inhibitor of nuclear factor kappa-B kinase subunit beta isoform X1 [K07209; EC 2.7.11.10]
IKBKG (111170969): NF-kappa-B essential modulator isoform X1 [K07210]
111162959: tubulin alpha-3 chain [K07374]
111163074: tubulin alpha-3 chain-like [K07374]
TUBAL3 (111170121): tubulin alpha chain-like 3 [K07374]
111171848: tubulin alpha-4A chain [K07374]
111171851: tubulin alpha-1 chain-like [K07374]
111174050: tubulin alpha-1A chain [K07374]
TUBA1B (111174051): tubulin alpha-1B chain [K07374]
111174052: tubulin alpha-1C chain-like [K07374]
TUBA8 (111176582): tubulin alpha-8 chain isoform X2 [K07374]
111176583: tubulin alpha-8 chain [K07374]
TUBB6 (111163019): tubulin beta-6 chain [K07375]
TUBB4A (111166070): tubulin beta-4A chain isoform X1 [K07375]
TUBB (111170669): tubulin beta chain [K07375]
TUBB4B (111176980): tubulin beta-4B chain [K07375]
TUBB3 (111179686): tubulin beta-3 chain [K07375]
TUBB2A (111181308): tubulin beta-2A chain [K07375]
111181312: tubulin beta-2B chain [K07375]
TUBB1 (111186724): tubulin beta-1 chain isoform X1 [K07375]
BACE2 (111163827): beta-secretase 2 [K07747; EC 3.4.23.45]
KRAS (111176851): GTPase KRas [K07827]
NRAS (111179996): GTPase NRas [K07828]
NOX1 (111178244): LOW QUALITY PROTEIN: NADPH oxidase 1 [K08008]
ULK2 (111167760): serine/threonine-protein kinase ULK2 isoform X1 [K08269; EC 2.7.11.1]
ATG13 (111183977): autophagy-related protein 13 isoform X1 [K08331]
PIK3R4 (111168155): phosphoinositide 3-kinase regulatory subunit 4 [K08333; EC 2.7.11.1]
BECN1 (111166353): beclin-1 isoform X1 [K08334]
BECN2 (111177424): beclin-2 [K08334]
HSD17B10 (111170779): 3-hydroxyacyl-CoA dehydrogenase type-2 [K08683; EC 1.1.1.35, 1.1.1.178]
111172911: cytochrome c [K08738]
111174031: cytochrome c [K08738]
111174197: cytochrome c [K08738]
111174575: cytochrome c [K08738]
111175930: cytochrome c [K08738]
CYCS (111180543): cytochrome c [K08738]
ARAF (111165554): serine/threonine-protein kinase A-Raf isoform X1 [K08845; EC 2.7.11.1]
ERN1 (111182623): serine/threonine-protein kinase/endoribonuclease IRE1 [K08852; EC 2.7.11.1, 3.1.26.-]
EIF2AK3 (111187362): eukaryotic translation initiation factor 2-alpha kinase 3 isoform X1 [K08860; EC 2.7.11.1]
CSNK1A1 (111183077): casein kinase I isoform X1 [K08957; EC 2.7.11.1]
CSNK1E (111186244): casein kinase I isoform X1 [K08960; EC 2.7.11.1]
XBP1 (111162721): LOW QUALITY PROTEIN: X-box-binding protein 1 [K09027]
ATF6 (111170425): cyclic AMP-dependent transcription factor ATF-6 alpha [K09054]
PPIF (111183554): peptidyl-prolyl cis-trans isomerase F, mitochondrial [K09565; EC 5.2.1.8]
KIF5C (111172744): kinesin heavy chain [K10396; EC 5.6.1.3]
KIF5A (111173834): kinesin heavy chain isoform X2 [K10396; EC 5.6.1.3]
KIF5B (111178120): kinesin-1 heavy chain [K10396; EC 5.6.1.3]
KLC1 (111176031): kinesin light chain 1 isoform X1 [K10407]
KLC4 (111178841): kinesin light chain 4 isoform X1 [K10407]
KLC3 (111180743): kinesin light chain 3 [K10407]
KLC2 (111183714): kinesin light chain 2 isoform X1 [K10407]
SEM1 (111181329): 26S proteasome complex subunit SEM1 isoform X1 [K10881]
NDUFB11 (111165552): NADH dehydrogenase [ubiquinone] 1 beta subcomplex subunit 11, mitochondrial [K11351]
NDUFA12 (111168714): NADH dehydrogenase [ubiquinone] 1 alpha subcomplex subunit 12 [K11352]
NDUFA13 (111166656): NADH dehydrogenase [ubiquinone] 1 alpha subcomplex subunit 13 isoform X1 [K11353]
CDK5R1 (111185796): cyclin-dependent kinase 5 activator 1 [K11716]
PTGS2 (111184673): prostaglandin G/H synthase 2 [K11987; EC 1.14.99.1]
NOS1 (111186931): nitric oxide synthase, brain isoform X1 [K13240; EC 1.14.13.39]
NOS2 (111185989): nitric oxide synthase, inducible [K13241; EC 1.14.13.39]
SLC39A1 (111167182): zinc transporter ZIP1 [K14709]
SLC39A3 (111170506): zinc transporter ZIP3 [K14709]
SLC39A2 (111181816): zinc transporter ZIP2 isoform X1 [K14709]
SLC39A4 (111165086): zinc transporter ZIP4 [K14710]
SLC39A5 (111173877): zinc transporter ZIP5 isoform X1 [K14711]
SLC39A6 (111181528): zinc transporter ZIP6 [K14712]
SLC39A7 (111178671): zinc transporter SLC39A7 [K14713]
SLC39A8 (111179109): zinc transporter ZIP8 isoform X1 [K14714]
SLC39A9 (111173024): zinc transporter ZIP9 isoform X1 [K14715]
SLC39A10 (111171677): zinc transporter ZIP10 [K14716]
SLC39A11 (111182884): zinc transporter ZIP11 isoform X1 [K14717]
SLC39A12 (111177960): zinc transporter ZIP12 [K14718]
SLC39A13 (111183962): zinc transporter ZIP13 isoform X1 [K14719]
SLC39A14 (111168988): zinc transporter ZIP14 isoform X1 [K14720]
VDAC2 (111183542): voltage-dependent anion-selective channel protein 2 [K15040]
VDAC3 (111173555): voltage-dependent anion-selective channel protein 3 [K15041]
111187864: voltage-dependent anion channel protein 3 [K15041]
IRS1 (111171885): insulin receptor substrate 1 [K16172]
EIF2AK2 (111174878): interferon-induced, double-stranded RNA-activated protein kinase isoform X1 [K16195; EC 2.7.11.1]
111181964: insulin receptor substrate 3 [K17445]
IRS4 (111165800): insulin receptor substrate 4 isoform X1 [K17446]
RB1CC1 (111165862): RB1-inducible coiled-coil protein 1 isoform X1 [K17589]
ATG14 (111173130): beclin 1-associated autophagy-related key regulator isoform X2 [K17889]
ATG2B (111176104): autophagy-related protein 2 homolog B isoform X1 [K17906]
ATG2A (111183789): autophagy-related protein 2 homolog A isoform X1 [K17906]
WIPI2 (111170348): WD repeat domain phosphoinositide-interacting protein 2 isoform X1 [K17908]
WIPI1 (111182905): WD repeat domain phosphoinositide-interacting protein 1 isoform X1 [K17908]
AMBRA1 (111183981): activating molecule in BECN1-regulated autophagy protein 1 isoform X1 [K17985]
AGER (111170949): advanced glycosylation end product-specific receptor isoform X1 [K19722]
ATG101 (111173978): autophagy-related protein 101 [K19730]
RTN4 (111186560): reticulon-4 isoform X1 [K20720]
RTN3 (111183832): reticulon-3 isoform X1 [K20723]
MCU (111183499): calcium uniporter protein, mitochondrial isoform X1 [K20858]
NRBF2 (111167604): nuclear receptor-binding factor 2 [K21246]
111175110: nuclear receptor-binding factor 2-like [K21246]
ULK1 (111186827): serine/threonine-protein kinase ULK1 isoform X1 [K21357; EC 2.7.11.1]
SLC11A2 (111174003): natural resistance-associated macrophage protein 2 isoform X1 [K21398]
CYBB (111170450): cytochrome b-245 heavy chain isoform X1 [K21421; EC 1.-.-.-]
NOX4 (111184959): NADPH oxidase 4 [K21423; EC 1.6.3.-]
